AGORA2 Selenomonas sputigena ATCC 35185: Glyoxylate and dicarboxylate metabolism
Organism: Selenomonas sputigena ATCC 35185
6 reactions and 6 genes.

reaction | equation | compartment | EC | gene rule | PMID
FDH: Formate Dehydrogenase | Formate + Nicotinamide adenine dinucleotide => Carbon dioxide + Nicotinamide adenine dinucleotide - reduced | cytosol | 1.2.1.2 | SELSPUOL_RS08995 | -
PGLYCP: Phosphoglycolate Phosphatase | 2-phosphonatoglycolate(3-) + Water => glycolate + hydrogenphosphate | cytosol | 3.1.3.18 | SELSPUOL_RS04450 | -
GLYCTO1: Glycolate oxidase | glycolate + O2 => glyoxylate + Hydrogen peroxide | cytosol | 1.1.3.15 | SELSPUOL_RS05575 and unknown gene | -
TARTD: L(+)-tartrate dehydratase | L-tartrate => Water + Oxaloacetate | cytosol | 4.2.1.32 | SELSPUOL_RS02370 or SELSPUOL_RS02365 | -
TRSAR: tartronate semialdehyde reductase irreversible | 2-Hydroxy-3-oxopropanoate + proton + Nicotinamide adenine dinucleotide - reduced => D-glycerate + Nicotinamide adenine dinucleotide | cytosol | - | SELSPUOL_RS02220 | -
TRSARry: tartronate semialdehyde reductase, NADP | 2-Hydroxy-3-oxopropanoate + proton + Nicotinamide adenine dinucleotide phosphate - reduced <=> D-glycerate + Nicotinamide adenine dinucleotide phosphate | cytosol | 1.1.1.60 | SELSPUOL_RS02220 | -